Organism: Malus domestica
Source: MdomesticaCyc enzyme list, placed on PMN pathways by enzyme name (computationally predicted pathway/genome database)

Reactions in order:
1. L-glutamine + H2O => L-glutamate + ammonia + H+ (EC 3.5.1.38, 3.5.1.2)
   enzyme: glutaminase, encoded by MD01G1219500, MD03G1020600, MD03G1066000, MD03G1069200, MD03G1069800, MD03G1111400, MD03G1111500, MD03G1113000, MD03G1113200, MD03G1198000, MD03G1297300, MD04G1153300, MD05G1117200, MD06G1084500, MD06G1111000, MD07G1290500, MD08G1108800, MD09G1156700, MD09G1211600, MD10G1120200, MD10G1120300, MD10G1220500, MD10G1221000, MD11G1021800, MD11G1070800, MD11G1073500, MD11G1125100, MD11G1133800, MD11G1213900, MD11G1214000, MD11G1317100, MD12G1166200, MD13G1061700, MD13G1111200, MD13G1179900, MD13G1223600, MD13G1223700, MD14G1087500, MD14G1105600, MD14G1144500, MD15G1324200, MD15G1342400, MD15G1342500, MD16G1060200, MD16G1213800, MD16G1228500, MD16G1276100, MD17G1143200, MD17G1193900, MD00G1076500, MD00G1076700, MD00G1085100, MD01G1029700

Genes (53): MD01G1219500, MD03G1020600, MD03G1066000, MD03G1069200, MD03G1069800, MD03G1111400, MD03G1111500, MD03G1113000, MD03G1113200, MD03G1198000, MD03G1297300, MD04G1153300, MD05G1117200, MD06G1084500, MD06G1111000, MD07G1290500, MD08G1108800, MD09G1156700, MD09G1211600, MD10G1120200, MD10G1120300, MD10G1220500, MD10G1221000, MD11G1021800, MD11G1070800, MD11G1073500, MD11G1125100, MD11G1133800, MD11G1213900, MD11G1214000, MD11G1317100, MD12G1166200, MD13G1061700, MD13G1111200, MD13G1179900, MD13G1223600, MD13G1223700, MD14G1087500, MD14G1105600, MD14G1144500, MD15G1324200, MD15G1342400, MD15G1342500, MD16G1060200, MD16G1213800, MD16G1228500, MD16G1276100, MD17G1143200, MD17G1193900, MD00G1076500, MD00G1076700, MD00G1085100, MD01G1029700

This is the pathway L-glutamine degradation I

Identifier: GLUTAMINDEG-PWY
Pathway class: L-glutamine Degradation
Linked pathways: L-glutamate -> L-glutamate degradation II
Evidence in the reference record: experimental

Summary (from the reference record of this pathway):
General Background

L-glutamine is the amino group donor for many cellular biosynthetic reactions and serves as a storage reservoir of ammonia, playing an important role in nitrogen metabolism. In eukaryotes, L-glutamine is converted to L-glutamate by glutaminase, the enzyme responsible for L-glutamine catabolism. In plants, bacteria, and archaea, L-glutamine can also be converted to L-glutamate by the reversible glutamate synthase reaction, also known as GOGAT for glutamine: α-oxoglutarate aminotransferase (see pathway glutamine degradation II). [Voet04, Gottschalk86]

About This Pathway

Wild-type Escherichia coli K-12 grows only poorly on L-glutamine as the sole source of carbon, although mutants that gain the ability to utilize L-glutamine can be isolated easily [PMID 6115851]. In contrast, L-glutamine supports rapid growth as the sole source of nitrogen, although growth is biphasic with a transition in mid-log phase [PMID 12218022]. No mutants unable to utilize L-glutamine as the sole source of nitrogen have been identified.

Two enzymes able to degrade L-glutamine, glutaminase and glutaminase B, were purified from Escherichia coli B; no mutants were identified at the time, and thus the identity of the genes encoding them has not been established. Recently, two genes encoding glutaminases with properties resembling those of glutaminase A and B have been identified in Escherichia coli K-12 [PMID 18459799]. Reviewed in Reitzer, L., Catabolism of Amino Acids and Related Compounds, Module 3.4.7 [ECOSAL].
